# Carbon fixation in photosynthetic organisms - Qipengyuania aurantiaca
KEGG pathway qar00710
Organism: Qipengyuania aurantiaca (Prokaryotes > Bacteria > Alphaproteobacteria > Qipengyuania)
The steps and any description are KEGG's general ones. This genome's genes are matched to them by orthology.
Only part of this genome's gene assignments is listed here.
Class: Metabolism > Energy metabolism

CAM (Crassulacean acid metabolism), light (module M00169, complete in this genome):
1) (S)-Malate <=> Pyruvate + CO2. (S)-Malate + NADP+ <=> Pyruvate + CO2 + NADPH + H+ (R00216, EC 1.1.1.40). Catalysed by malate dehydrogenase (oxaloacetate-decarboxylating)(NADP+): K3148_04395.
2) Pyruvate => Phosphoenolpyruvate. ATP + Pyruvate + Orthophosphate <=> AMP + Phosphoenolpyruvate + Diphosphate (R00206, EC 2.7.9.1). Catalysed by pyruvate, orthophosphate dikinase: ppdK (K3148_12035).

Reductive pentose phosphate cycle (Calvin cycle) (module M00165, partly present):
1) CO2 + D-Ribulose 1,5-bisphosphate => 3-Phospho-D-glycerate. Reaction R00024.
2) 3-Phospho-D-glycerate => 3-Phospho-D-glyceroyl phosphate. ATP + 3-Phospho-D-glycerate <=> ADP + 3-Phospho-D-glyceroyl phosphate (R01512, EC 2.7.2.3). Catalysed by phosphoglycerate kinase: K3148_00225.
3) 3-Phospho-D-glyceroyl phosphate => D-Glyceraldehyde 3-phosphate. D-Glyceraldehyde 3-phosphate + Orthophosphate + NAD+ <=> 3-Phospho-D-glyceroyl phosphate + NADH + H+ (R01061, EC 1.2.1.12). Catalysed by glyceraldehyde 3-phosphate dehydrogenase (phosphorylating): gap (K3148_00230).
4) D-Glyceraldehyde 3-phosphate <=> Glycerone phosphate (R01015, EC 5.3.1.1). Catalysed by triosephosphate isomerase (TIM): tpiA (K3148_12570).
5) D-Glyceraldehyde 3-phosphate + Glycerone phosphate => D-Fructose 1,6-bisphosphate. D-Fructose 1,6-bisphosphate <=> Glycerone phosphate + D-Glyceraldehyde 3-phosphate (R01068, EC 4.1.2.13). Catalysed by fructose-bisphosphate aldolase, class I: K3148_00215, K3148_03770.
6) D-Fructose 1,6-bisphosphate => D-Fructose 6-phosphate. D-Fructose 1,6-bisphosphate + H2O <=> D-Fructose 6-phosphate + Orthophosphate (R00762, EC 3.1.3.11). Catalysed by fructose-1,6-bisphosphatase II / sedoheptulose-1,7-bisphosphatase: glpX (K3148_04740).
7) D-Fructose 6-phosphate + D-Glyceraldehyde 3-phosphate <=> D-Erythrose 4-phosphate + D-Xylulose 5-phosphate (R01067, EC 2.2.1.1). Catalysed by transketolase: tkt (K3148_00235).
8) D-Erythrose 4-phosphate + Glycerone phosphate => Sedoheptulose 1,7-bisphosphate. Sedoheptulose 1,7-bisphosphate <=> Glycerone phosphate + D-Erythrose 4-phosphate (R01829, EC 4.1.2.13). Catalysed by fructose-bisphosphate aldolase, class I: K3148_00215, K3148_03770.
9) From the product of step 7: D-Erythrose 4-phosphate + D-Fructose 6-phosphate => Sedoheptulose 7-phosphate + D-Glyceraldehyde 3-phosphate. Sedoheptulose 7-phosphate + D-Glyceraldehyde 3-phosphate <=> D-Erythrose 4-phosphate + D-Fructose 6-phosphate (R08575, EC 2.2.1.2). Catalysed by transaldolase: fsa (K3148_00985).
10) From the product of step 8: Sedoheptulose 1,7-bisphosphate => Sedoheptulose 7-phosphate. Sedoheptulose 1,7-bisphosphate + H2O <=> Sedoheptulose 7-phosphate + Orthophosphate (R01845, EC 3.1.3.11, 3.1.3.37). Catalysed by fructose-1,6-bisphosphatase II / sedoheptulose-1,7-bisphosphatase: glpX.
11) Sedoheptulose 7-phosphate + D-Glyceraldehyde 3-phosphate <=> D-Ribose 5-phosphate + D-Xylulose 5-phosphate (R01641, EC 2.2.1.1). Catalysed by transketolase: tkt.
12) D-Ribose 5-phosphate <=> D-Ribulose 5-phosphate (R01056, EC 5.3.1.6). Catalysed by ribose 5-phosphate isomerase B: rpiB (K3148_11815).
13) From the product of step 11: D-Xylulose 5-phosphate => D-Ribulose 5-phosphate. D-Ribulose 5-phosphate <=> D-Xylulose 5-phosphate (R01529, EC 5.1.3.1). Catalysed by ribulose-phosphate 3-epimerase: rpe (K3148_05785).
14) D-Ribulose 5-phosphate => D-Ribulose 1,5-bisphosphate. Reaction R01523.

Further reactions:
- Oxaloacetate => (S)-Malate. (S)-Malate + NAD+ <=> Oxaloacetate + NADH + H+ (R00342, EC 1.1.1.37). Catalysed by malate dehydrogenase: mdh (K3148_11385).
- Oxaloacetate => Phosphoenolpyruvate. ATP + Oxaloacetate <=> ADP + Phosphoenolpyruvate + CO2 (R00341, EC 4.1.1.49). Catalysed by phosphoenolpyruvate carboxykinase (ATP): K3148_09275.

Modules complete in this genome:
- CAM (Crassulacean acid metabolism), light (M00169)
